Organism: Xenopus tropicalis

Receptors in cell-cell communication lists:
- flrt1: listed by ConnectomeDB2025; inferred from the human pair; PMID 26633812
- flrt2: listed by ConnectomeDB2025; inferred from the human pair; PMID 21673655, 26633812
- flrt3 (Leucine-rich repeat transmembrane protein FLRT3): listed by ConnectomeDB2025; inferred from the human pair; PMID 26633812

Ligand: unc5d